Pathway: Phenylalanine metabolism - Sphingobacterium zhuxiongii
KEGG pathway sphe00360
Organism: Sphingobacterium zhuxiongii (Prokaryotes > Bacteria > Bacteroidota > Sphingobacterium)
Derived from the reference map by orthology, which does not show that the pathway is active here.
Class: Metabolism > Amino acid metabolism

## Reactions
* Phenylacetic acid => Phenylacetyl-CoA. ATP + Phenylacetic acid + CoA <=> AMP + Diphosphate + Phenylacetyl-CoA (R02539, EC 6.2.1.30). Catalysed by phenylacetate-CoA ligase: GFH32_06055.
* Phenylacetyl-CoA => 2-(1,2-Epoxy-1,2-dihydrophenyl)acetyl-CoA. Phenylacetyl-CoA + Oxygen + NADPH + H+ <=> 2-(1,2-Epoxy-1,2-dihydrophenyl)acetyl-CoA + H2O + NADP+ (R09838, EC 1.14.13.149). Catalysed by ring-1,2-phenylacetyl-CoA epoxidase subunit PaaE: GFH32_11185.
* Phenylpyruvate <=> L-Phenylalanine. L-Phenylalanine + 2-Oxoglutarate <=> Phenylpyruvate + L-Glutamate (R00694, EC 2.6.1.1, 2.6.1.9). Catalysed by aspartate aminotransferase: GFH32_09880, GFH32_10425; histidinol-phosphate aminotransferase: hisC (GFH32_02125).
* Phenylpyruvate => 2-Hydroxyphenylacetate. Phenylpyruvate + Oxygen <=> 2-Hydroxyphenylacetate + CO2 (R01372, EC 1.13.11.27). Catalysed by 4-hydroxyphenylpyruvate dioxygenase: hppD (GFH32_11330).
* L-Phenylalanine => 2-Phenylacetamide. L-Phenylalanine + Oxygen <=> 2-Phenylacetamide + CO2 (R00698, EC 1.11.1.21). Catalysed by catalase-peroxidase: katG (GFH32_09495).
* L-Phenylalanine => L-Tyrosine. Tetrahydrobiopterin + L-Phenylalanine + Oxygen <=> Dihydrobiopterin + L-Tyrosine + H2O (R01795, EC 1.14.16.1). Catalysed by phenylalanine-4-hydroxylase: GFH32_11350.

## Compounds on the reference map, across all species
Pyruvate; Acetyl-CoA; Succinate; L-Phenylalanine; L-Tyrosine; Acetaldehyde; Succinyl-CoA; Fumarate; Phenylpyruvate; trans-Cinnamate; Benzoyl-CoA; Phenylacetyl-CoA; 2-Hydroxy-2,4-pentadienoate; Phenylacetaldehyde; 4-Hydroxyphenylacetate; 3-(2-Hydroxyphenyl)propanoate; trans-2-Hydroxycinnamate; alpha-Oxo-benzeneacetic acid; 3-Oxoadipyl-CoA; D-Phenylalanine; 2-Phenylacetamide; 2-Hydroxy-3-phenylpropenoate; N-Acetyl-L-phenylalanine; 4-Hydroxy-2-oxopentanoate; 3-(2,3-Dihydroxyphenyl)propanoate; Phenylacetylglutamine; 2-Hydroxy-6-oxonona-2,4-diene-1,9-dioate; Phenethylamine; 3-Hydroxyphenylacetate; Phenylacetylglycine; Phenyllactate; Phenylpropanoate; 2-Hydroxyphenylacetate; Phenylethyl alcohol; 2,6-Dihydroxyphenylacetate; Phenylacetic acid; 3-(3-Hydroxyphenyl)propanoic acid; cis-3-(Carboxy-ethyl)-3,5-cyclo-hexadiene-1,2-diol; trans-3-Hydroxycinnamate; cis-3-(3-Carboxyethenyl)-3,5-cyclohexadiene-1,2-diol; trans-2,3-Dihydroxycinnamate; 2-Hydroxy-6-ketononatrienedioate; 5-Carboxy-2-pentenoyl-CoA; (3S)-3-Hydroxyadipyl-CoA; Phenylglyoxylyl-CoA; 3-Oxo-5,6-dehydrosuberyl-CoA; 3-Oxo-5,6-dehydrosuberyl-CoA semialdehyde; 2-Oxepin-2(3H)-ylideneacetyl-CoA; 2-(1,2-Epoxy-1,2-dihydrophenyl)acetyl-CoA

## Related pathways
* Glycolysis / Gluconeogenesis; Citrate cycle (TCA cycle); Tyrosine metabolism; Benzoate degradation; Phenylalanine, tyrosine and tryptophan biosynthesis
